MapMan bin: Chromatin organisation > histone chaperone activities > FACT histone chaperone complex > component SPT16
Species: Salvia bowleyana
Database: MapMan bin assignment (PLAZA 5.0)
Identifier: 12.2.2.1
Parent bin: Chromatin organisation > histone chaperone activities > FACT histone chaperone complex

Genes assigned to this bin (3):
- SalBow5G1230
- SalBow7G1041
- SalBow7G2750
